Organism: Halomonas nitroreducens. Proteins placed by automatic annotation (unreviewed entries).

Sub-pathway: protoheme from protoporphyrin-IX
Step 1 of 1: protoporphyrin ferrochelatase (EC 4.98.1.1); coproporphyrin ferrochelatase (EC 4.99.1.9). Genes: hemH (EKG36_09580, A0A3S0JA13)
  heme b + 2 H(+) = protoporphyrin IX + Fe(2+) [RHEA:22584]
  Fe-coproporphyrin III + 2 H(+) = coproporphyrin III + Fe(2+) [RHEA:49572]

Not placed at a step:
Other members. Genes: EKG36_05375 (A0A431V7M9)

Pathway: protoheme biosynthesis (porphyrin-containing compound metabolism) in Halomonas nitroreducens.
